Organism: Chlamydia abortus S26/3. Proteins placed by automatic annotation (unreviewed entries).

Other members. Genes: efp (CAB839, Q5L515), efp (CAB538, Q5L5U4)

Pathway: polypeptide chain elongation (protein biosynthesis) in Chlamydia abortus S26/3.
